A KEGG organism pathway
Organism: Paraburkholderia fungorum (Prokaryotes > Bacteria > Betaproteobacteria > Paraburkholderia)
The steps and any description are KEGG's general ones. This genome's genes are matched to them by orthology.

Reactions
- Daidzin => Daidzein. Daidzin + H2O <=> Daidzein + beta-D-Glucose (R13051, EC 3.2.1.21). Catalysed by beta-glucosidase: OI25_4501.
- Genistin => Genistein. Genistin + H2O <=> Genistein + beta-D-Glucose (R13052, EC 3.2.1.21). Catalysed by beta-glucosidase: OI25_4501.
- Isoquercitrin => Quercetin. Isoquercitrin + H2O <=> Quercetin + beta-D-Glucose (R13065, EC 3.2.1.21). Catalysed by beta-glucosidase: OI25_4501.
- Naringenin 7-O-beta-D-glucoside => Naringenin. Naringenin 7-O-beta-D-glucoside + H2O <=> Naringenin + beta-D-Glucose (R13081, EC 3.2.1.21). Catalysed by beta-glucosidase: OI25_4501.

Name of this pathway: Degradation of flavonoids - Paraburkholderia fungorum
KEGG pathway bfn00946
Class: Metabolism > Biosynthesis of other secondary metabolites

Flavonoids are polyphenolic compounds with the C6-C3-C6 skeleton structure. Natural flavonoids, including their O-glycoside and C-glycoside forms, are synthesized as plant secondary metabolites and thus ubiquitously found in foods of plant origin. Because of the potential health benefits of dietary flavonoids, there has been much interest in characterizing the involvement of gut microbiome and identifying key metabolites and their interactions. For example, equol metabolized from soy products is known to have estrogenic activity.
